Aeromonadaceae.ensembl (danielriosgarza/NutritionOrNature): Reactions with no subsystem (part 3 of 3)
Organism: Aeromonas cavernicola
495 reactions and 344 genes.

- ATP + 1,2-Diacyl-sn-glycerol dioctadec-11-enoyl <-> 1,2-dioctadec-11-enoyl-sn-glycerol 3-phosphate + ADP in the cytosol. diacylglycerol kinase (n-C18:1) (EC 2.7.1.107), encoded by 1006623.3.peg.3620.
- 1,2-dioctadec-11-enoyl-sn-glycerol 3-phosphate + CTP <-> PPi + CDP-1,2-dioctadec-11-enoylglycerol + H+ in the cytosol. CDP-diacylglycerol synthetase (n-C18:1) (EC 2.7.7.41), encoded by 1006623.3.peg.2344 or 1006623.3.peg.156.
- L-Serine + CDP-1,2-dioctadec-11-enoylglycerol -> 2 H+ + phosphatidylserine dioctadec-11-enoyl + CMP in the cytosol. Phosphatidylserine syntase (n-C18:1) (EC 2.7.8.8), encoded by 1006623.3.peg.1263.
- phosphatidylserine dioctadec-11-enoyl + 2 H+ <-> phosphatidylethanolamine dioctadec-11-enoyl + CO2 in the cytosol. Phosphatidylserine decarboxylase (n-C18:1) (EC 4.1.1.65), encoded by 1006623.3.peg.1213.
- ATP + 1,2-Diacyl-sn-glycerol dihexadecanoyl <-> 1,2-dihexadecanoyl-sn-glycerol 3-phosphate + ADP in the cytosol. diacylglycerol kinase (n-C16:0) (EC 2.7.1.107), encoded by 1006623.3.peg.3620.
- 1,2-dihexadecanoyl-sn-glycerol 3-phosphate + CTP <-> H+ + PPi + CDP-1,2-dihexadecanoylglycerol in the cytosol. CDP-diacylglycerol synthetase (n-C16:0) (EC 2.7.7.41), encoded by 1006623.3.peg.2344 or 1006623.3.peg.156.
- L-Serine + CDP-1,2-dihexadecanoylglycerol -> 2 H+ + phosphatidylserine dihexadecanoyl + CMP in the cytosol. Phosphatidylserine syntase (n-C16:0) (EC 2.7.8.8), encoded by 1006623.3.peg.1263.
- phosphatidylserine dihexadecanoyl + 2 H+ <-> CO2 + phosphatidylethanolamine dihexadecanoyl in the cytosol. Phosphatidylserine decarboxylase (n-C16:0) (EC 4.1.1.65), encoded by 1006623.3.peg.1213.
- ATP + NH3 + Undecaprenyl-diphospho-N-acetylmuramoyl-(N-acetylglucosamine)-L-alanyl-D-glutamyl-L-lysyl-D-alanyl-D-alanine -> Undecaprenyl-diphospho-N-acetylmuramoyl-(N-acetylglucosamine)-L-alanyl-D-glutaminyl-L-lysyl-D-alanyl-D-alanine + H+ + ADP + Phosphate in the cytosol. Undecaprenyl-diphospho-N-acetylmuramoyl-(N-acetylglucosamine)- (EC 6.3.1.2), encoded by 1006623.3.peg.3950.
- dATP + GMP + H+ <-> GDP + dADP in the cytosol. guanylate kinase (GMP:dATP), encoded by 1006623.3.peg.3915.
- 5beta-Cholestane-3alpha,7alpha,26-triol + NAD <-> 3alpha,7alpha-Dihydroxy-5beta-cholestan-26-al + H+ + NADH in the cytosol. rxn03282 (EC 1.1.1.1), encoded by 1006623.3.peg.3602.
- -> RNA transcription in the cytosol. RNA transcription, encoded by 1006623.3.peg.2822 and 1006623.3.peg.3549 and (1006623.3.peg.332 or 1006623.3.peg.1354) and 1006623.3.peg.3166 and 1006623.3.peg.1175 and 1006623.3.peg.3167 and 1006623.3.peg.1378 and 1006623.3.peg.3157.
- 3-Phospho-D-erythronate <-> Phosphoenol-4-deoxy-3-tetrulosonate + H2O in the cytosol. 3-Phospho-D-erythronate hydro-lyase (EC 4.2.1.11), encoded by 1006623.3.peg.2807.
- Phosphate + ADP + 3-Hydroxypropanoyl-CoA <-> ATP + H+ + Hydracrylic acid + CoA in the cytosol. rxn02260 (EC 3.1.2.4, 6.2.1.-), encoded by 1006623.3.peg.1845.
- NAD + Aminoacetaldehyde + H2O -> 2 H+ + Glycine + NADH in the cytosol. aldehyde dehydrogenase (aminoacetaldehyde, NAD), encoded by 1006623.3.peg.1741 or 1006623.3.peg.2716 or 1006623.3.peg.926 or 1006623.3.peg.2987.
- Ala-Leu + H2O -> L-Leucine + L-Alanine in the cytosol. aminopeptidase (EC 3.4.13.18), encoded by 1006623.3.peg.149 or 1006623.3.peg.3468 or 1006623.3.peg.4035 or 1006623.3.peg.3073 or 1006623.3.peg.3072.
- 3',5'-Cyclic nucleotide + H2O <-> Nucleoside 5'-phosphate in the cytosol. 3',5'-Cyclic-nucleotide 5'-nucleotidohydrolase (EC 3.1.4.17), encoded by 1006623.3.peg.2194.
- NAD + Secondary alcohol <-> Ketone + NADH + H+ in the cytosol. Secondary_alcohol:NAD+ oxidoreductase (EC 1.1.1.1), encoded by 1006623.3.peg.3602.
- ATP + fa12 + CoA -> PPi + fa12coa + AMP in the cytosol. FACOAL170(anteiso) (EC 6.2.1.3), encoded by 1006623.3.peg.1254 or 1006623.3.peg.649 or 1006623.3.peg.1839 or 1006623.3.peg.1862.
- -> Protein biosynthesis in the cytosol. Protein biosynthesis, encoded by 1006623.3.peg.1173 and 1006623.3.peg.3553 and 1006623.3.peg.3115 and 1006623.3.peg.1165 and 1006623.3.peg.1168 and 1006623.3.peg.1161 and 1006623.3.peg.3131 and 1006623.3.peg.1151 and 1006623.3.peg.4075 and 1006623.3.peg.1163 and 1006623.3.peg.905 and 1006623.3.peg.1171 and 1006623.3.peg.176 and 1006623.3.peg.1149 and 1006623.3.peg.151 and 1006623.3.peg.3118 and 1006623.3.peg.1167 and 1006623.3.peg.646 and 1006623.3.peg.1152 and 1006623.3.peg.1155 and 1006623.3.peg.3158 and 1006623.3.peg.489 and 1006623.3.peg.2761 and 1006623.3.peg.1153 and 1006623.3.peg.3422 and 1006623.3.peg.1176 and 1006623.3.peg.2481 and 1006623.3.peg.1154 and 1006623.3.peg.1197 and 1006623.3.peg.3792 and 1006623.3.peg.3445 and 1006623.3.peg.1382 and 1006623.3.peg.3804 and 1006623.3.peg.3842 and 1006623.3.peg.3169 and 1006623.3.peg.3170 and 1006623.3.peg.1157 and 1006623.3.peg.1393 and 1006623.3.peg.2972 and 1006623.3.peg.647 and 1006623.3.peg.1159 and 1006623.3.peg.1172 and 1006623.3.peg.1156 and 1006623.3.peg.3805 and 1006623.3.peg.1564 and 1006623.3.peg.1162 and 1006623.3.peg.1158 and 1006623.3.peg.1174 and 1006623.3.peg.3926 and 1006623.3.peg.3134 and 1006623.3.peg.2480 and 1006623.3.peg.1166 and 1006623.3.peg.3853 and 1006623.3.peg.3470 and 1006623.3.peg.1164 and 1006623.3.peg.488 and 1006623.3.peg.1169 and 1006623.3.peg.2243 and 1006623.3.peg.3446 and 1006623.3.peg.2760 and 1006623.3.peg.3066 and 1006623.3.peg.3801 and 1006623.3.peg.1160 and 1006623.3.peg.3273 and 1006623.3.peg.3927 and 1006623.3.peg.3799 and 1006623.3.peg.645 and 1006623.3.peg.1150 and 1006623.3.peg.135 and 1006623.3.peg.3433 and 1006623.3.peg.3802 and 1006623.3.peg.3955.
- Anthranilate + ATP <-> N-Adenylylanthranilate + H+ + PPi in the cytosol. ATP:anthranilate N-adenylyltransferase (EC 2.7.7.55), encoded by 1006623.3.peg.148.
- 1,2-Diisohexadecanoyl-sn-glycerol + ATP <-> ADP + 1,2-diisohexadecanoyl-sn-glycerol 3-phosphate in the cytosol. isohexadecanoyl-Diacylglycerol kinase (EC 2.7.1.107), encoded by 1006623.3.peg.3620.
- CTP + 1,2-diisohexadecanoyl-sn-glycerol 3-phosphate <-> PPi + CDP-1,2-diisohexadecanoylglycerol + H+ in the cytosol. isohexadecanoyl-phosphatidate cytidylyltransferase (EC 2.7.7.41), encoded by 1006623.3.peg.156 or 1006623.3.peg.2344.
- CDP-1,2-diisohexadecanoylglycerol + L-Serine -> Diisohexadecanoylphosphatidylserine + 2 H+ + CMP in the cytosol. isohexadecanoyl-CDPdiacylglycerol-serine O-phosphatidyltransferase (EC 2.7.8.8), encoded by 1006623.3.peg.1263.
- Diisohexadecanoylphosphatidylserine + 2 H+ <-> CO2 + Diisohexadecanoylphosphatidylethanolamine in the cytosol. isohexadecanoyl-phosphatidylserine decarboxylase (EC 4.1.1.65), encoded by 1006623.3.peg.1213.
- H2O + 2-Acyl-sn-glycero-3-phosphoglycerol tetradec-7-enoyl -> Glycerophosphoglycerol + H+ + tetradecenoate in the cytosol. Lysophospholipase L2 (2-acylglycerophosphoglycerol, n-C14:1) (EC 3.1.1.5), encoded by 1006623.3.peg.3911.
- 2 Citrate [extracellular space] + H2O [cytosol] + ATP [cytosol] + fe3 [extracellular space] -> Phosphate [cytosol] + 2 Citrate [cytosol] + H+ [cytosol] + ADP [cytosol] + fe3 [cytosol]. iron (III) dicitrate transport via ABC system, encoded by 1006623.3.peg.1109 or 1006623.3.peg.1108.
- Citrate <-> Isocitrate in the cytosol. citrate hydroxymutase (EC 4.2.1.3), encoded by 1006623.3.peg.2366 and 1006623.3.peg.2366.
- Adenosine 3-5-bisphosphate + H2O -> Phosphate + AMP in the cytosol. Adenosine 3',5'-bisphosphate 3'-phosphohydrolase (EC 3.1.3.7), encoded by 1006623.3.peg.3154 or 1006623.3.peg.797.
- UDP-glucosamine <-> UDP-galactosamine in the cytosol. UDPglucosamine 4-epimerase (EC 5.1.3.16), encoded by 1006623.3.peg.1222.
- dTDP-4-oxo-2,6-dideoxy-alpha-D-glucose <-> dTDP-4-oxo-2,6-dideoxy-L-glucose in the cytosol. dTDP-4-oxo-2,6-dideoxy-D-glucose 5-epimerase (EC 5.1.3.-), encoded by 1006623.3.peg.380.
- Salicin-6P + H2O -> Saligenin + D-glucose-6-phosphate in the cytosol. 6-phospho-beta-glucosidase, encoded by 1006623.3.peg.1783.
- ATP + Phycite <-> ADP + D-Erythritol 4-phosphate in the cytosol. ATP:erythritol 4-phosphotransferase (EC 2.7.1.27), encoded by 1006623.3.peg.1053.
- Gibberellin + UDP-glucose <-> Gibberellin 2-O-beta-D-glucoside + UDP in the cytosol. UDPglucose:gibberellin 2-O-beta-D-glucosyltransferase (EC 2.4.1.176), encoded by 1006623.3.peg.3114.
- 5-Hydroxyisourate + H2O -> H+ + CO2 + (R)-Allantoin in the cytosol. rxn04132, no gene assigned.
- ATP + Viomycin <-> H+ + O-Phosphoviomycin + ADP in the cytosol. ATP:viomycin O-phosphotransferase (EC 2.7.1.103), encoded by 1006623.3.peg.3620.
- 1,2-Dianteisopentadecanoyl-sn-glycerol + ATP <-> ADP + 1,2-dianteisopentadecanoyl-sn-glycerol 3-phosphate in the cytosol. anteisopentadecanoyl-Diacylglycerol kinase (EC 2.7.1.107), encoded by 1006623.3.peg.3620.
- 1,2-dianteisopentadecanoyl-sn-glycerol 3-phosphate + CTP <-> PPi + H+ + CDP-1,2-dianteisopentadecanoylglycerol in the cytosol. anteisopentadecanoyl-phosphatidate cytidylyltransferase (EC 2.7.7.41), encoded by 1006623.3.peg.156 or 1006623.3.peg.2344.
- L-Serine + CDP-1,2-dianteisopentadecanoylglycerol -> Dianteisopentadecanoylphosphatidylserine + 2 H+ + CMP in the cytosol. anteisopentadecanoyl-CDPdiacylglycerol-serine O-phosphatidyltransferase (EC 2.7.8.8), encoded by 1006623.3.peg.1263.
- Dianteisopentadecanoylphosphatidylserine + 2 H+ <-> Dianteisopentadecanoylphosphatidylethanolamine + CO2 in the cytosol. anteisopentadecanoyl-phosphatidylserine decarboxylase (EC 4.1.1.65), encoded by 1006623.3.peg.1213.
- Se-Adenosylselenohomocysteine + H2O <-> Selenohomocysteine + Adenosine in the cytosol. Se-Adenosylselenohomocysteine hydrolase (EC 3.3.1.1), encoded by 1006623.3.peg.2724 or 1006623.3.peg.522.
- H2O + 2-Acyl-sn-glycero-3-phosphoethanolamine tetradec-7-enoyl -> H+ + Glycerophosphoethanolamine + tetradecenoate in the cytosol. Lysophospholipase L2 (2-acylglycerophosphoethanolamine, n-C14:1) (EC 3.1.1.5), encoded by 1006623.3.peg.3911.
- NAD + Diphthamide <-> H+ + EF-2 N-(ADP-D-ribosyl)diphthamide + Nicotinamide in the cytosol. NAD+:peptide-diphthamide N-(ADP-D-ribosyl)transferase (EC 2.4.2.36), encoded by 1006623.3.peg.499.
- H2O + [Hydroxymethylglutaryl-CoA reductase (NADPH)] phosphate <-> H+ + Phosphate + [Hydroxymethylglutaryl-CoA reductase (NADPH)] in the cytosol. [Hydroxymethylglutaryl-CoA reductase (NADPH)]-phosphate phosphohydrolase (EC 3.1.3.47), encoded by 1006623.3.peg.319.
- DNA containing 6-O-methylguanine + Protein L-cysteine <-> Protein S-methyl-L-cysteine + DNA containing guanine in the cytosol. DNA-6-O-methylguanine:protein-L-cysteine S-methyltransferase (EC 2.1.1.63), encoded by 1006623.3.peg.3589.
- DKH + ATP <-> H+ + DKHP + ADP in the cytosol. ATP:5-dehydro-2-deoxy-D-gluconate 6-phosphotransferase, encoded by 1006623.3.peg.1103 and (1006623.3.peg.1764 or 1006623.3.peg.1888).
- ATP + Protein histidine <-> Protein N-pros-phosphohistidine + H+ + ADP in the cytosol. ATP:protein-L-histidine N(pi)-phosphotransferase (EC 2.7.13.1), encoded by 1006623.3.peg.3234 or 1006623.3.peg.1622.
- fa1 + ATP + CoA -> fa1coa + PPi + AMP in the cytosol. FACOAL140(ISO) (EC 6.2.1.3), encoded by 1006623.3.peg.1254 or 1006623.3.peg.649 or 1006623.3.peg.1839 or 1006623.3.peg.1862.
- 2 DMAPP + Aspulvinone E <-> Aspulvinone H + 2 H+ + 2 PPi in the cytosol. Dimethylallyl-diphosphate:aspulvinone-E dimethylallyltransferase (EC 2.5.1.35), encoded by 1006623.3.peg.2782.
- CMP-N-acetylneuraminate + GM2 <-> H+ + GD2 + CMP in the cytosol. rxn06750 (EC 2.4.99.8), encoded by 1006623.3.peg.3536.
- ATP + CELB <-> cellobiose 6-phoshate + H+ + ADP in the cytosol. ATP:cellobiose 6-phosphotransferase (EC 2.7.1.85), encoded by 1006623.3.peg.2151.
- cellobiose 6-phoshate + H2O -> D-glucose-6-phosphate + D-Glucose in the cytosol. 6-phospho-beta-D-glucosyl-(1->4)-D-glucose 6-phosphoglucohydrolase (EC 3.2.1.86), encoded by 1006623.3.peg.1783 or 1006623.3.peg.1783.
- Isopentenyldiphosphate + pendp -> all-trans-Hexaprenyl diphosphate + H+ + PPi in the cytosol. PPTT (EC 2.5.1.-, 2.5.1.33), encoded by 1006623.3.peg.490.
- all-trans-Hexaprenyl diphosphate + Isopentenyldiphosphate -> PPi + all-trans-Heptaprenyl diphosphate + H+ in the cytosol. trans-hexaprenyltranstransferase (EC 2.5.1.-, 2.5.1.30), encoded by 1006623.3.peg.490.
- Protein serine <-> [Protein]-D-serine in the cytosol. [Protein]-L-serine epimerase (EC 5.1.1.16), encoded by 1006623.3.peg.843.
- CoA + fa11 + ATP -> PPi + fa11coa + AMP in the cytosol. FACOAL170(ISO) (EC 6.2.1.3), encoded by 1006623.3.peg.1254 or 1006623.3.peg.649 or 1006623.3.peg.1839 or 1006623.3.peg.1862.
- DPG + ATP <-> cDPG + H+ + Phosphate + ADP in the cytosol. cyclic 2,3-diphosphoglycerate synthase (EC 4.6.1.-), encoded by 1006623.3.peg.2872.
- alpha-N-Acetylneuraminyl-2,3-beta-D-galactosyl-R + CMP-N-acetylneuraminate <-> alpha-N-Acetylneuraminyl-2,8-alpha-N-acetylneuraminyl-2,3-beta-D- galactosyl-R + H+ + CMP in the cytosol. CMP-N-acetylneuraminate:alpha-N-acetylneuraminyl-2,3-beta-D-galactoside alpha-2,8-N-acetylneuraminyltransferase (EC 2.4.99.8), encoded by 1006623.3.peg.3536.
- L-2-Lysophosphatidylethanolamine + H+ + H2O -> ocdca + Glycerophosphoethanolamine in the cytosol. Lysophospholipase L1 (2-acylglycerophosphoethanolamine, n-C18:0) (periplasm) (EC 3.1.1.5), encoded by 1006623.3.peg.3911.
- S-Methyl-3-phospho-1-thio-D-glycerate + H2O <-> H+ + Phosphate + S-Methyl-1-thio-D-glycerate in the cytosol. S-Methyl-3-phospho-1-thio-D-glycerate phosphohydrolase (EC 3.1.3.14), encoded by 1006623.3.peg.134.
- 3-Lysolecithin <-> 2-Lysolecithin in the cytosol. Lysolecithin 2,3-acylmutase (EC 5.4.1.1), encoded by 1006623.3.peg.3545.
- CoA + fa3 + ATP -> fa3coa + PPi + AMP in the cytosol. FACOAL150(ISO) (EC 6.2.1.3), encoded by 1006623.3.peg.649 or 1006623.3.peg.1254 or 1006623.3.peg.1862 or 1006623.3.peg.1839.
- NAD + Dihydrolipoamide <-> Lipoamide + H+ + NADH in the cytosol. Dihydrolipoamide:NAD+ oxidoreductase (EC 1.8.1.4), encoded by 1006623.3.peg.2370 or 1006623.3.peg.2370.
- D-Galactosyl-1,4-beta-D-glucosyl-R + UDP-galactose <-> UDP + D-Galactosyl-1,3-beta-D-galactosyl-1,4-beta-D-glucosyl-R in the cytosol. UDPgalactose:D-galactosyl-1,4-beta-D-glucosyl-R beta-1,3-galactosyltransferase (EC 2.4.1.179), encoded by 1006623.3.peg.164.
- H2O + 2-tetradec-7-enoyl-sn-glycerol 3-phosphate -> 2 H+ + Glycerol-3-phosphate + tetradecenoate in the cytosol. Lysophospholipase L2 (2-acylglycerophosphotidate, n-C14:1) (EC 3.1.1.5), encoded by 1006623.3.peg.3911.
- ATP + 1,2-Diacyl-sn-glycerol didodecanoyl <-> ADP + 1,2-didodecanoyl-sn-glycerol 3-phosphate in the cytosol. diacylglycerol kinase (n-C12:0) (EC 2.7.1.107), encoded by 1006623.3.peg.3620.
- 1,2-didodecanoyl-sn-glycerol 3-phosphate + CTP <-> CDP-1,2-didodecanoylglycerol + H+ + PPi in the cytosol. CDP-diacylglycerol synthetase (n-C12:0) (EC 2.7.7.41), encoded by 1006623.3.peg.156 or 1006623.3.peg.2344.
- L-Serine + CDP-1,2-didodecanoylglycerol -> phosphatidylserine didodecanoyl + 2 H+ + CMP in the cytosol. Phosphatidylserine syntase (n-C12:0) (EC 2.7.8.8), encoded by 1006623.3.peg.1263.
- phosphatidylserine didodecanoyl + 2 H+ <-> CO2 + phosphatidylethanolamine didodecanoyl in the cytosol. Phosphatidylserine decarboxylase (n-C12:0) (EC 4.1.1.65), encoded by 1006623.3.peg.1213.
- ATP + Undecaprenyl-diphospho-N-acetylmuramoyl--N-acetylglucosamine-L-ala-D-glu-meso-2-6-diaminopimeloyl-D-ala-D-ala + NH3 -> Undecaprenyl-diphospho-N-acetylmuramoyl-(N-acetylglucosamine)-L-alanyl-D-glutaminyl-meso-2,6-diaminopimeloyl-D-alanyl-D-alanine + H+ + Phosphate + ADP in the cytosol. Undecaprenyl-diphospho-N-acetylmuramoyl-(N-acetylglucosamine)- (EC 6.3.1.2), encoded by 1006623.3.peg.3950.
- AMP + Triphosphate <-> PPi + ADP in the cytosol. adenylate kinase (Inorganic triphosphate), encoded by 1006623.3.peg.1605.
- 5-Hydroxyisourate + H2O -> H+ + Allantoin + CO2 in the cytosol. rxn04133, no gene assigned.
- H2O2 + trdrd -> trdox + 2 H2O in the cytosol. hydrogen peroxide reductase (thioredoxin) (EC 1.11.1.-), encoded by Thioredoxin or Thioredoxin.
- Protein dithiol + NADP <-> H+ + Protein disulfide + NADPH in the cytosol. protein-dithiol:NADP+ oxidoreductase (EC 1.8.1.8), encoded by 1006623.3.peg.2837.
- H2O + Cystathionine -> Pyruvate + Homocysteine + NH3 in the cytosol. Cystathionine L-homocysteine-lyase (deaminating) (EC 4.4.1.8), encoded by 1006623.3.peg.267.
- 1,2-Diisotetradecanoyl-sn-glycerol + ATP <-> ADP + 1,2-diisotetradecanoyl-sn-glycerol 3-phosphate in the cytosol. isotetradecanoyl-Diacylglycerol kinase (EC 2.7.1.107), encoded by 1006623.3.peg.3620.
- 1,2-diisotetradecanoyl-sn-glycerol 3-phosphate + CTP <-> PPi + H+ + CDP-1,2-diisotetradecanoylglycerol in the cytosol. isotetradecanoyl-phosphatidate cytidylyltransferase (EC 2.7.7.41), encoded by 1006623.3.peg.156 or 1006623.3.peg.2344.
- L-Serine + CDP-1,2-diisotetradecanoylglycerol -> Diisotetradecanoylphosphatidylserine + 2 H+ + CMP in the cytosol. isotetradecanoyl-CDPdiacylglycerol-serine O-phosphatidyltransferase (EC 2.7.8.8), encoded by 1006623.3.peg.1263.
- Diisotetradecanoylphosphatidylserine + 2 H+ <-> Diisotetradecanoylphosphatidylethanolamine + CO2 in the cytosol. isotetradecanoyl-phosphatidylserine decarboxylase (EC 4.1.1.65), encoded by 1006623.3.peg.1213.
- 3-Hydroxyisobutyryl-CoA + H2O <-> 3-Hydroxyisobutyrate + CoA + 2 H+ in the cytosol. 3-Hydroxy-2-methylpropanoyl-CoA hydrolase (EC 3.1.2.4), encoded by 1006623.3.peg.1845.
- NAD + 3-Hydroxyisobutyrate <-> H+ + 3-Oxo-2-methylpropanoate + NADH in the cytosol. 3-Hydroxy-2-methylpropanoate:NAD+ oxidoreductase (EC 1.1.1.31), encoded by 1006623.3.peg.1565 or 1006623.3.peg.1801 or 1006623.3.peg.2749.
- CoA + 3-Oxo-2-methylpropanoate + NAD <-> Propionyl-CoA + CO2 + NADH in the cytosol. 2-Methyl-3-oxopropanoate:NAD+ oxidoreductase (CoA-propanoylating) (EC 1.2.1.27), encoded by 105751.6.peg.4405.
- ATP + 1,2-Diacyl-sn-glycerol ditetradecanoyl <-> 1,2-ditetradecanoyl-sn-glycerol 3-phosphate + ADP in the cytosol. diacylglycerol kinase (n-C14:0) (EC 2.7.1.107), encoded by 1006623.3.peg.3620.
- 1,2-ditetradecanoyl-sn-glycerol 3-phosphate + CTP <-> CDP-1,2-ditetradecanoylglycerol + H+ + PPi in the cytosol. CDP-diacylglycerol synthetase (n-C14:0) (EC 2.7.7.41), encoded by 1006623.3.peg.156 or 1006623.3.peg.2344.
- L-Serine + CDP-1,2-ditetradecanoylglycerol -> 2 H+ + phosphatidylserine ditetradecanoyl + CMP in the cytosol. Phosphatidylserine syntase (n-C14:0) (EC 2.7.8.8), encoded by 1006623.3.peg.1263.
- 2 H+ + phosphatidylserine ditetradecanoyl <-> CO2 + phosphatidylethanolamine ditetradecanoyl in the cytosol. Phosphatidylserine decarboxylase (n-C14:0) (EC 4.1.1.65), encoded by 1006623.3.peg.1213.
- 2-Dehydropantoate <-> 3-Methyl-2-oxobutanoate + Formaldehyde in the cytosol. 2-dehydropantoate formaldehyde-lyase (3-methyl-2-oxobutanoate-forming) (EC 2.1.2.11, 4.1.2.12), encoded by 1006623.3.peg.1898 or 1006623.3.peg.3496.
- NAD + Formaldehyde + Mycothiol <-> S-Formylmycothiol + NADH + H+ in the cytosol. formaldehyde:NAD+ oxidoreductase (mycothiol-formylating) (EC 1.2.1.-, 1.2.1.66), encoded by 1006623.3.peg.1088 or 1006623.3.peg.1817.
- NAD + 4-(Phosphonooxy)-threonine <-> 3-Amino-2-oxopropyl phosphate + CO2 + NADH in the cytosol. 4-(phosphonooxy)threonine:NAD oxidoreductase (EC 1.1.1.262), encoded by 1006623.3.peg.2183.
- ATP + 1,2-Diacyl-sn-glycerol dihexadec-9-enoyl <-> ADP + 1,2-dihexadec-9-enoyl-sn-glycerol 3-phosphate in the cytosol. diacylglycerol kinase (n-C16:1) (EC 2.7.1.107), encoded by 1006623.3.peg.3620.
- CTP + 1,2-dihexadec-9-enoyl-sn-glycerol 3-phosphate <-> CDP-1,2-dihexadec-9-enoylglycerol + H+ + PPi in the cytosol. CDP-diacylglycerol synthetase (n-C16:1) (EC 2.7.7.41), encoded by 1006623.3.peg.2344 or 1006623.3.peg.156.
- L-Serine + CDP-1,2-dihexadec-9-enoylglycerol -> 2 H+ + phosphatidylserine dihexadec-9-enoyl + CMP in the cytosol. Phosphatidylserine syntase (n-C16:1) (EC 2.7.8.8), encoded by 1006623.3.peg.1263.
- 2 H+ + phosphatidylserine dihexadec-9-enoyl <-> CO2 + phosphatidylethanolamine dihexadec-9enoyl in the cytosol. Phosphatidylserine decarboxylase (n-C16:1) (EC 4.1.1.65), encoded by 1006623.3.peg.1213.
- H2O + Aryl dialkyl phosphate <-> H+ + Dialkyl phosphate + Phenol in the cytosol. rxn11584 (EC 3.1.8.1), encoded by 1006623.3.peg.1694 or 1006623.3.peg.1993.
- O2 + 2 2-Octaprenylphenol -> 2 2-Octaprenyl-6-hydroxyphenol in the cytosol. 2-octaprenylphenol hydroxylase, no gene assigned.
- ATP + heptosyl-heptosyl-kdo2-lipidA -> phospho-heptosyl-heptosyl-kdo2-lipidA + 4 H+ + ADP in the cytosol. LPS heptose kinase I (LPS core synthesis), no gene assigned.
- phospho-heptosyl-heptosyl-kdo2-lipidA + ADP-L-glycero-D-manno-heptose -> ADP + heptosyl-phospho-heptosyl-heptosyl-kdo2-lipidA in the cytosol. heptosyltransferase III (LPS core synthesis), no gene assigned.
- heptosyl-phospho-heptosyl-heptosyl-kdo2-lipidA + ATP -> H+ + phospho-heptosyl-phospho-heptosyl-heptosyl-kdo2-lipidA + ADP in the cytosol. LPS heptose kinase II (LPS core synthesis), no gene assigned.
- phospho-heptosyl-phospho-heptosyl-heptosyl-kdo2-lipidA + CMP-KDO -> H+ + CMP + kdo-phospho-heptosyl-phospho-heptosyl-heptosyl-kdo2-lipidA in the cytosol. 3-deoxy-D-manno-octulosonic acid transferase III (LPS core biosynthesis), no gene assigned.
- 4 H+ + kdo-phospho-heptosyl-phospho-heptosyl-heptosyl-kdo2-lipidA + dTDP-rhamnose -> dTDP + inner core oligosaccharide lipid A in the cytosol. rhamnosyltransferase I (LPS core biosynthesis), no gene assigned.
- inner core oligosaccharide lipid A + UDP-glucose -> glucosyl-inner core oligosaccharide lipid A + 4 H+ + UDP in the cytosol. glucosyltransferase I (LPS core synthesis), no gene assigned.
- glucosyl-inner core oligosaccharide lipid A + UDP-glucose -> galactosyl-glucosyl-inner core oligosaccharide lipid A + UDP in the cytosol. galactosyltransferase I (LPS core synthesis), no gene assigned.
- galactosyl-glucosyl-inner core oligosaccharide lipid A + UDP-glucose -> UDP + glucosyl-galactosyl-glucosyl-inner core oligosaccharide lipid A in the cytosol. glucosyltransferase II (LPS core synthesis), no gene assigned.
- UDP-glucose + glucosyl-galactosyl-glucosyl-inner core oligosaccharide lipid A -> glucosyl-glucosyl-galactosyl-glucosyl-inner core oligosaccharide lipid A + UDP in the cytosol. glucosyltransferase III (LPS core synthesis), no gene assigned.
- glucosyl-glucosyl-galactosyl-glucosyl-inner core oligosaccharide lipid A + ADP-L-glycero-D-manno-heptose -> ADP + core oligosaccharide lipid A in the cytosol. heptosyltransferase IV (LPS core synthesis), no gene assigned.
- 2-C-methyl-D-erythritol2-4-cyclodiphosphate + NADH + H+ -> 1-Hydroxy-2-methyl-2-butenyl 4-diphosphate + NAD + H2O in the cytosol. 2C-methyl-D-erythritol 2,4 cyclodiphosphate dehydratase, no gene assigned.
- 2-Octaprenyl-6-methoxyphenol + O2 -> 2-Octaprenyl-6-methoxy-1,4-benzoquinone + H2O in the cytosol. 2-octaprenyl-6-methoxyphenol hydroxylase, no gene assigned.
- D-O-Phosphoserine + H2O -> D-Serine + Phosphate in the cytosol. D-O-Phosphoserine phosphohydrolase (EC 3.1.3.3), encoded by 105751.6.peg.2123.
- ALCTT + H+ -> ACTN + CO2 in the cytosol. 2-Acetolactate carboxy-lyase (EC 4.1.1.5), encoded by 105751.6.peg.1560.
- 4 H+ + 4 Cytochrome c2+ + O2 <-> 2 H2O + 4 Cytochrome c3+ in the cytosol. Ferrocytochrome-c:oxygen oxidoreductase (EC 1.7.2.1, 1.9.3.1), encoded by 105751.6.peg.2744 or 105751.6.peg.2745 or 105751.6.peg.2747.
- Protein dithiol + 2-C-methyl-D-erythritol2-4-cyclodiphosphate -> 1-Hydroxy-2-methyl-2-butenyl 4-diphosphate + Protein disulfide + H2O in the cytosol. (E)-4-hydroxy-3-methylbut-2-en-1-yl-diphosphate:protein-disulfide (EC 1.17.4.3), no gene assigned.
- Deoxylimonate + H2O <-> H+ + Deoxylimononic acid D-ring-lactone in the cytosol. Deoxylimonate A-ring-lactonohydrolase (EC 3.1.1.46), encoded by 1216961.4.peg.2789.
- Maltose + 2 Phosphate -> H2O + 2 Glucose-1-phosphate in the cytosol. alpha-D-Glucose-1-phosphate:alpha-D-glucose-1-phosphate 4-alpha-D-glucosyltransferase (dephosphorylating) (EC 2.4.1.139), no gene assigned.
- 2 Tiglyl-CoA + 2 H2O -> O2 + 2 2-Methylbutyryl-CoA in the cytosol. (S)-2-methylbutanoyl-CoA:oxygen 2,3-oxidoreductase (EC 1.3.99.2), no gene assigned.
- NAD + H2O + Squalene 2,3-oxide -> O2 + H+ + NADH + Supraene in the cytosol. Squalene epoxidase, endoplasmic reticular (NAD), no gene assigned.
- H2O + 6-Phospho-beta-D-galactoside <-> H+ + 6-Phospho-D-galactose + Alcohol in the cytosol. 6-Phospho-beta-D-galactoside 6-phosphogalactohydrolase (EC 3.2.1.85), encoded by 1283284.3.peg.1896.
- ROOH + 2 RSH <-> Alcohol + R-S-S-R + H2O in the cytosol. thiol-containing-reductant:hydroperoxide oxidoreductase (EC 1.11.1.15), encoded by 129578.3.peg.2590.
- Maleimide + H2O <-> Maleamate + H+ in the cytosol. cyclic-imide amidohydrolase (decyclicizing) (EC 3.5.2.16), encoded by 1283284.3.peg.1473.
- NG,NG-Dimethyl-L-arginine + H2O -> Citrulline + (CH3)2NH in the cytosol. Nomega,Nomega'-dimethyl-L-arginine dimethylamidohydrolase (EC 3.5.3.18), encoded by 1283284.3.peg.3157.
- Valeramide + H2O <-> Valerate + NH3 in the cytosol. Pentanamide amidohydrolase (EC 3.5.1.50), encoded by 1283284.3.peg.1881.
- NAD + (S,S)-2,3-Butanediol <-> H+ + (S)-Acetoin + NADH in the cytosol. (S,S)-Butane-2,3-diol:NAD+ oxidoreductase, encoded by 129578.3.peg.3288.
- Protein tyrosine + ATP <-> Protein tyrosine phosphate + ADP in the cytosol. ATP:[protein]-L-tyrosine O-phosphotransferase (receptor-type) (EC 2.7.10.1, 2.7.10.2, 2.7.12.1), encoded by 129578.3.peg.2533.
- L-Valine + H+ <-> CO2 + Isobutylamine in the cytosol. L-valine carboxy-lyase (2-methylpropanamine-forming) (EC 4.1.1.14), encoded by 129578.3.peg.1833.
- N-Sulfo-D-glucosamine + H2O <-> GLUM + Sulfate in the cytosol. N-Sulfo-D-glucosamine sulfohydrolase (EC 3.10.1.1), encoded by 129578.3.peg.3488.
- ATP + Sulfate + H2O + GTP <-> GDP + Phosphate + PPi + H+ + APS in the cytosol. Sulfate adenyltransferase, encoded by 1006623.3.peg.1224 and 1006623.3.peg.1225.
- APS + trdrd -> H+ + trdox + Sulfite + AMP in the cytosol. AMP,sulfite:thioredoxin-disulfide oxidoreductase(adenosine-5'-phosphosulfate-forming) (EC 1.8.4.10), encoded by 1006623.3.peg.901.
- 2 L-Dopa + O2 <-> 2 3-(3,4-Dihydroxyphenyl)pyruvate + 2 NH3 in the cytosol. 3,4-dihydroxy-L-phenylalanine:oxygen oxidoreductase (deaminating) (EC 1.13.12.15), encoded by 129578.3.peg.710.
- 2-Aminobut-2-enoate + H2O <-> 2-Oxobutyrate + NH3 in the cytosol. 2-Aminobut-2-enoate aminohydrolase (spontaneous) (EC 4.4.1.1, 4.4.1.11, 4.4.1.2), encoded by 129578.3.peg.3138.
- H2O + Acetamide -> Acetate + NH3 in the cytosol. Acetamide amidohydrolase (EC 3.5.1.4), encoded by 129578.3.peg.2838.
- 2 H+ + FAD + NADH <-> FADH2 + NAD in the cytosol. FADH2:NAD+ oxidoreductase (EC 1.5.1.37), encoded by 129578.3.peg.3154.
- 2 H+ + 4-Nitroquinoline 1-oxide + 2 NADH <-> 2 NAD + 4-Hydroxyaminoquinoline N-oxide + H2O in the cytosol. NADH:4-nitroquinoline-N-oxide oxidoreductase (EC 1.7.1.9), encoded by 1324960.19.peg.1292.
- 2 NADPH + 2 H+ + 4-Nitroquinoline 1-oxide <-> 2 NADP + 4-Hydroxyaminoquinoline N-oxide + H2O in the cytosol. NADPH:4-nitroquinoline-N-oxide oxidoreductase (EC 1.7.1.9), encoded by 1324960.19.peg.1292.
- 45 UDP-N-acetyl-D-galactosamine + 45 UDPglucuronate <-> 45 UMP + 45 UDP + teichuronic acid (GlcA + GalNac, 45 repeating unit) in the cytosol. teichuronic acid (n=45), unlinked, GalNAc-GlcA repeated, encoded by 1324960.19.peg.3388.
- NAD + 2-Oxoaldehyde + H2O <-> NADH + 2 H+ + 2-Oxo acid in the cytosol. 2-Oxoaldehyde:NAD+ 2-oxidoreductase (EC 1.2.1.23), encoded by 1414654.3.peg.2285.
- ATP + D-Arabinose <-> H+ + D-Arabinose5-phosphate + ADP in the cytosol. ATP:D-arabinose 5-phosphotransferase (EC 2.7.1.54), encoded by 1414654.3.peg.2229.
- S-Alkyl-L-cysteine S-oxide <-> Alkyl sulfenate + Dehydroalanine in the cytosol. S-Alkyl-L-cysteine S-oxide alkyl-sulfenate-lyase (EC 4.4.1.4), encoded by 1414654.3.peg.1163.
- ribose-5-phosphate + ADP <-> Phosphate + ADPribose in the cytosol. ADP:D-ribose-5-phosphate adenylyltransferase (EC 2.7.7.35), encoded by 1454008.3.peg.2530.
- 24 UDP-glucose + Palmitoyllipoteichoic acid (n=24), linked, unsubstituted <-> Palmitoyllipoteichoic acid (n=24), linked, glucose substituted + 24 UDP in the cytosol. palmitoyl-lipoteichoic acid synthesis (n=24), linked, glucose substituted (EC 2.4.1.52), encoded by 1747384.3.peg.4023.
- Isopentadecanoyllipoteichoic acid (n=24), linked, unsubstituted + 24 UDP-glucose <-> 24 UDP + Isopentadecanoyllipoteichoic acid (n=24), linked, glucose substituted in the cytosol. isopentadecanoyl-lipoteichoic acid synthesis (n=24), linked, glucose substituted (EC 2.4.1.52), encoded by 1747384.3.peg.4023.
- Anteisoheptadecanoyllipoteichoic acid (n=24), linked, unsubstituted + 24 UDP-glucose <-> 24 UDP + Anteisoheptadecanoyllipoteichoic acid (n=24), linked, glucose substituted in the cytosol. anteisoheptadecanoyl-lipoteichoic acid synthesis (n=24), linked, glucose substituted (EC 2.4.1.52), encoded by 1747384.3.peg.4023.
- Myristoyllipoteichoic acid (n=24), linked, unsubstituted + 24 UDP-glucose <-> 24 UDP + Myristoyllipoteichoic acid (n=24), linked, glucose substituted in the cytosol. myristoyl-lipoteichoic acid synthesis (n=24), linked, glucose substituted (EC 2.4.1.52), encoded by 1747384.3.peg.4023.
- Prenol-45n teichoic acid + 45 UDP-glucose <-> 45 UDP + Prenol-45n teichoic acid-glucose substituted in the cytosol. Poly(glycerol-phosphate) alpha-glucosyltransferase (EC 2.4.1.52), encoded by 1747384.3.peg.4023.
- 24 UDP-glucose + Anteisopentadecanoyllipoteichoic acid (n=24), linked, unsubstituted <-> 24 UDP + Anteisopentadecanoyllipoteichoic acid (n=24), linked, glucose substituted in the cytosol. anteisopentadecanoyl-lipoteichoic acid synthesis (n=24), linked, glucose substituted (EC 2.4.1.52), encoded by 1747384.3.peg.4023.
- 24 UDP-glucose + Isotetradecanoyllipoteichoic acid (n=24), linked, unsubstituted <-> 24 UDP + Isotetradecanoyllipoteichoic acid (n=24), linked, glucose substituted in the cytosol. isotetradecanoyl-lipoteichoic acid synthesis (n=24), linked, glucose substituted (EC 2.4.1.52), encoded by 1747384.3.peg.4023.
- Isohexadecanoyllipoteichoic acid (n=24), linked, unsubstituted + 24 UDP-glucose <-> 24 UDP + Isohexadecanoyllipoteichoic acid (n=24), linked, glucose substituted in the cytosol. isohexadecanoyl-lipoteichoic acid synthesis (n=24), linked, glucose substituted (EC 2.4.1.52), encoded by 1747384.3.peg.4023.
- 24 UDP-glucose + Isoheptadecanoyllipoteichoic acid (n=24), linked, unsubstituted <-> 24 UDP + Isoheptadecanoyllipoteichoic acid (n=24), linked, glucose substituted in the cytosol. isoheptadecanoyl-lipoteichoic acid synthesis (n=24), linked, glucose substituted (EC 2.4.1.52), encoded by 1747384.3.peg.4023.
- Stearoyllipoteichoic acid (n=24), linked, unsubstituted + 24 UDP-glucose <-> 24 UDP + Stearoyllipoteichoic acid (n=24), linked, glucose substituted in the cytosol. stearoyl-lipoteichoic acid synthesis (n=24), linked, glucose substituted (EC 2.4.1.52), encoded by 1747384.3.peg.4023.
- L-Lactate + Ubiquinone-8 -> Ubiquinol-8 + Pyruvate in the cytosol. lactate oxidation (EC 1.1.2.3), encoded by 1907416.3.peg.2204.
- CoA + NADP + GSH <-> NADPH + CoA-glutathione in the cytosol. CoA,glutathione:NADP+ oxidoreductase (disulfide-forming) (EC 1.8.1.10), encoded by 1907416.3.peg.2726.
- H+ + Uracil 5-carboxylate <-> CO2 + Uracil in the cytosol. uracil-5-carboxylate carboxy-lyase (uracil-forming) (EC 4.1.1.66), encoded by 1978237.6.peg.1711 or 1978237.6.peg.1570.
- Feruloyl-CoA + Quinate <-> CoA + O-Feruloylquinate in the cytosol. Feruloyl-CoA:quinate O-(hydroxycinnamoyl)transferase (EC 2.3.1.99), encoded by 1978237.6.peg.1740.
- AIR + ATP + H2CO3 -> 5'-Phosphoribosyl-4-carboxy-5-aminoimidazole + H+ + Phosphate + ADP in the cytosol. NCAIR synthetase and NCAIR mutase, encoded by 2059724.3.peg.1687.
- H2O + Isoflurophate <-> 2 H+ + F- + Diisopropyl phosphate in the cytosol. Diisopropyl-fluorophosphate fluorohydrolase (EC 3.1.8.2), encoded by 2059724.3.peg.861.
- Protein glutamine + H2O <-> Protein glutamate + NH3 in the cytosol. Protein glutamine amidohydrolase (EC 3.5.1.44), encoded by 2059725.3.peg.2777.
- (1-Hydroxycyclohexan-1-yl)acetyl-CoA <-> H+ + Acetyl-CoA + Cyclohexanone in the cytosol. (1-Hydroxycyclohexan-1-yl)acetyl-CoA cyclohexanone-lyase (EC 4.1.3.35), encoded by 2059725.3.peg.1444 or 2059725.3.peg.3419.
- Acetyl-CoA + Carboxybiotin-carboxyl-carrier protein -> Holo-[carboxylase] + Malonyl-CoA in the cytosol. Acetyl-CoA:carbon-dioxide ligase (ADP-forming) (EC 6.4.1.2), encoded by 1006623.3.peg.1967 and 1006623.3.peg.167.
- Anthranilate + Malonyl-CoA <-> CoA + N-Malonylanthranilate in the cytosol. Malonyl-CoA:anthranilate N-malonyltransferase (EC 2.3.1.113), encoded by 1006623.3.peg.147.
- Holo-[carboxylase] + H2CO3 + ATP <-> ADP + Phosphate + Carboxybiotin-carboxyl-carrier protein + H+ in the cytosol. biotin-carboxyl-carrier-protein:carbon-dioxide ligase (ADP-forming) (EC 6.3.4.14), encoded by 1006623.3.peg.698 and 1006623.3.peg.697 and 1006623.3.peg.3437.
- Maltose + Acetyl-CoA -> CoA + Acetyl-maltose in the cytosol. Acetyl-CoA:maltose O-acetyltransferase (EC 2.3.1.79), encoded by 1006623.3.peg.3388.
- Acetyl-CoA + Spermidine -> CoA + H+ + N8-Acetylspermidine in the cytosol. Spermidine acetyltransferase (N8) (EC 2.3.1.57), encoded by 105751.6.peg.4017.
- H+ + Tartrate -> Glycerate + CO2 in the cytosol. (R,R)-tartrate carboxy-lyase (D-glycerate-forming) (EC 4.1.1.73), encoded by 2059725.3.peg.1443.
- ABEE + H+ <-> Aniline + CO2 in the cytosol. 4-Aminobenzoate carboxy-lyase (EC 4.1.1.24), encoded by 324617.3.peg.458.
- Anthranilate + H+ <-> CO2 + Aniline in the cytosol. 2-Aminobenzoate carboxy-lyase (EC 4.1.1.24), encoded by 324617.3.peg.458.
- H2O + N-Substituted aminoacyl-tRNA <-> tRNA + H+ + N-Substituted amino acid in the cytosol. Aminoacyl-tRNA aminoacylhydrolase (EC 3.1.1.29), encoded by 347535.3.peg.1185.
- DOC <-> 20-Hydroxy-3-oxopregn-4-en-21-al in the cytosol. 11-Deoxycorticosterone ketol-isomerase (EC 5.3.1.21), encoded by 646.17.peg.1278.
- O2 + L-Lysine + H2O <-> H2O2 + 2-Aminoadipate 6-semialdehyde + NH3 in the cytosol. L-lysine:oxygen 6-oxidoreductase (deaminating) (EC 1.4.3.20), encoded by 651.4.peg.3644.
- Eicosapentaenoic acid <-> (5Z,7E,9E,14Z,17Z)-Eicosapentaenoate in the cytosol. (5Z,8Z,11Z,14Z,17Z)-eicosapentaenoate delta8,11-delta7,9-isomerase (EC 5.3.3.13), encoded by 70856.3.peg.4129.
- H+ + Malonate -> CO2 + Acetate in the cytosol. malonate carboxy-lyase (biotin-independent/biotin-dependent) (EC 4.1.1.88, 4.1.1.89), encoded by 70856.3.peg.2880 and 70856.3.peg.2882 and 70856.3.peg.2878 and 70856.3.peg.2881.
- Glycogenin + UDP-glucose <-> UDP + alpha-D-Glucosylglycogenin in the cytosol. UDP-alpha-D-glucose:glycogenin alpha-D-glucosyltransferase (EC 2.4.1.186), encoded by 73010.3.peg.2557.